Anaplerotic Reactions in Streptococcus orisratti DSM 15617
Subsystem of EMBL GEMs Streptococcus orisratti DSM 15617, a genome-scale metabolic model of Streptococcus orisratti DSM 15617. It holds 4 reactions and 4 genes.
The model file names no subsystems; reactions are grouped by the subsystem or pathway that their identifiers have in BiGG, VMH, KEGG or MetaCyc, so a group may be only a fragment of its pathway.

reaction | equation | compartment | EC | gene rule | PMID
Inorganic diphosphatase | H2O + Diphosphate => H+ + 2 Phosphate | cytosol | 3.6.1.1 | A3I7_RS0105765 [WP_018375834_1] or spxR [WP_018375912_1] | -
Inorganic triphosphatase | H2O + Inorganic triphosphate => H+ + Phosphate + Diphosphate | cytosol | 3.6.1.25 | spxR [WP_018375912_1] | -
Phosphoenolpyruvate carboxylase | CO2 + H2O + Phosphoenolpyruvate => H+ + Oxaloacetate + Phosphate | cytosol | 4.1.1.31 | ppc [WP_018376048_1] | -
Phosphoenolpyruvate carboxykinase | ATP + Oxaloacetate => ADP + CO2 + Phosphoenolpyruvate | cytosol | 4.1.1.49 | A3I7_RS0101860 [WP_018375087_1] | -

Genes: A3I7_RS0105765, spxR, ppc, A3I7_RS0101860